Protein sumoylation in Adineta ricciae

Class: Protein modification. Proteins placed by automatic annotation (unreviewed entries).

Other members. Genes: XAT740_LOCUS44165 (A0A813RV32), XAT740_LOCUS8234 (A0A813ZXU2), XAT740_LOCUS9285 (A0A814BDX8), XAT740_LOCUS13439 (A0A814H483), XAT740_LOCUS13526 (A0A814HAQ7), XAT740_LOCUS13643 (A0A814UXI4), XAT740_LOCUS22766 (A0A814V5H5), XAT740_LOCUS22819 (A0A814V8D3), XAT740_LOCUS45296 (A0A815Z7T7), XAT740_LOCUS51396 (A0A816D2Y2), XAT740_LOCUS54225 (A0A816E1X6), XAT740_LOCUS54226 (A0A816E8G3)
